Organism: Nephromyces sp. MMRI. Proteins placed by automatic annotation (unreviewed entries).

Sub-pathway: D-glyceraldehyde 3-phosphate and glycerone phosphate from D-glucose
Step 1 of 4: hexokinase (EC 2.7.1.1). Genes: A0A3Q8UBZ9, A0A3S8V399
  a D-hexose + ATP = a D-hexose 6-phosphate + ADP + H(+) [RHEA:22740]
  D-fructose + ATP = D-fructose 6-phosphate + ADP + H(+) [RHEA:16125]
Step 2 of 4: glucose-6-phosphate isomerase (EC 5.3.1.9). Genes: pgi (A0A3S8V374)
  alpha-D-glucose 6-phosphate = beta-D-fructose 6-phosphate [RHEA:11816]
Step 4 of 4: fructose-bisphosphate aldolase (EC 4.1.2.13). Genes: A0A3Q8UBQ5, A0A3Q8UBR9
  beta-D-fructose 1,6-bisphosphate = D-glyceraldehyde 3-phosphate + dihydroxyacetone phosphate [RHEA:14729]

Sub-pathway: D-glyceraldehyde 3-phosphate from glycerone phosphate
Step 1 of 1: triose-phosphate isomerase (EC 5.3.1.1). Genes: A0A3Q8UBK2, A0A3Q8UBK4, A0A3Q8UBM6, A0A3S5HLU8, A0A3S8V2W8
  D-glyceraldehyde 3-phosphate = dihydroxyacetone phosphate [RHEA:18585]

Sub-pathway: pyruvate from D-glyceraldehyde 3-phosphate
Step 1 of 5: glyceraldehyde-3-phosphate dehydrogenase (phosphorylating) (EC 1.2.1.12); glyceraldehyde-3-phosphate dehydrogenase (NAD(P)(+)) (phosphorylating) (EC 1.2.1.59). Genes: A0A3Q8UBK6, A0A3Q8UBL3, A0A3Q8UBL4, A0A3Q8UBL8, A0A3S5HLV0
  D-glyceraldehyde 3-phosphate + phosphate + NAD(+) = (2R)-3-phospho-glyceroyl phosphate + NADH + H(+) [RHEA:10300]

Pathway: glycolysis (carbohydrate degradation) in Nephromyces sp. MMRI.
